A KEGG organism pathway
Organism: Methanoculleus bourgensis MAB1 (Prokaryotes > Archaea > Methanobacteriota > Methanoculleus)
Projected from a reference pathway through KEGG orthologs, so not all of it need apply to this organism.

[Reactions]
  L-Tyrosine <=> 3-(4-Hydroxyphenyl)pyruvate. L-Tyrosine + 2-Oxoglutarate <=> 3-(4-Hydroxyphenyl)pyruvate + L-Glutamate (R00734, EC 2.6.1.1, 2.6.1.9). Catalysed by aspartate aminotransferase: MMAB1_1493, aspC (MMAB1_1916); histidinol-phosphate aminotransferase: hisC (MMAB1_0598).
  L-Tyrosine => Tyramine. L-Tyrosine <=> Tyramine + CO2 (R00736, EC 4.1.1.25). Catalysed by tyrosine decarboxylase / aspartate 1-decarboxylase: mfnA (MMAB1_0678).

Name of this pathway: Tyrosine metabolism - Methanoculleus bourgensis MAB1
KEGG pathway mema00350
Class: Metabolism > Amino acid metabolism
